N-acetylmuramate degradation in Mycobacterium angelicum

Class: Amino-sugar metabolism. Proteins placed by automatic annotation (unreviewed entries).

Member: N-acetylmuramic acid 6-phosphate etherase (EC 4.2.1.126). Genes: murQ (BST12_00110, A0A1X0A940)
  N-acetyl-D-muramate 6-phosphate + H2O = N-acetyl-D-glucosamine 6-phosphate + (R)-lactate [RHEA:26410]
